GNRHR
Organism: Equus caballus
Protein name: Gonadotropin-releasing hormone receptor

Ligands in cell-cell communication lists:
1. GNRH1: listed by ConnectomeDB2025; inferred from the human pair; PMID 17452338
2. GNRH2: listed by ConnectomeDB2025; inferred from the human pair; PMID 17942747, 19638591